Protein biosynthesis > ribosome biogenesis > large ribosomal subunit (LSU) > LSU proteome > component RPL32
Vaccinium macrocarpon, MapMan bin assignment (PLAZA 5.0)

Identifier: 17.1.2.1.33
Parent bin: Protein biosynthesis > ribosome biogenesis > large ribosomal subunit (LSU) > LSU proteome

Genes assigned to this bin (1):
- vmacro02806
